L-leucine degradation in Steinernema carpocapsae

Class: Amino-acid degradation. Proteins placed by automatic annotation (unreviewed entries).

Sub-pathway: (S)-3-hydroxy-3-methylglutaryl-CoA from 3-isovaleryl-CoA
Step 1 of 3: isovaleryl-CoA dehydrogenase (EC 1.3.8.4); short-chain acyl-CoA dehydrogenase (EC 1.3.8.1). Genes: L596_004498 (A0A4U8UXL6)
  3-methylbutanoyl-CoA + oxidized [electron-transfer flavoprotein] + H(+) = 3-methylbut-2-enoyl-CoA + reduced [electron-transfer flavoprotein] [RHEA:12276]
  pentanoyl-CoA + oxidized [electron-transfer flavoprotein] + H(+) = (2E)-pentenoyl-CoA + reduced [electron-transfer flavoprotein] [RHEA:43456]
  hexanoyl-CoA + oxidized [electron-transfer flavoprotein] + H(+) = (2E)-hexenoyl-CoA + reduced [electron-transfer flavoprotein] [RHEA:43464]
  butanoyl-CoA + oxidized [electron-transfer flavoprotein] + H(+) = (2E)-butenoyl-CoA + reduced [electron-transfer flavoprotein] [RHEA:24004]
Step 2 of 3: methylcrotonoyl-CoA carboxylase (EC 6.4.1.4). Genes: L596_024074 (A0A4U5MFN7)
  3-methylbut-2-enoyl-CoA + hydrogencarbonate + ATP = 3-methyl-(2E)-glutaconyl-CoA + ADP + phosphate + H(+) [RHEA:13589]
